Organism: Solanum tuberosum
Source: MapMan bin assignment (Mercator4 v7, UniTato)

Genes assigned to this bin (2):
- Soltu.DM.08G029960
- Soltu.DM.08G005170

MapMan bin: 26 > 5 > 1 > 4 > 2
Identifier: 26.5.1.4.2
Parent bin: 26 > 5 > 1 > 4
